Fatty acid activation in Streptomyces indicus CGMCC 4 5727
Subsystem of EMBL GEMs Streptomyces indicus CGMCC 4 5727, a genome-scale metabolic model of Streptomyces indicus CGMCC 4 5727. It holds 6 reactions and 7 genes.
The model file names no subsystems; reactions are grouped by the subsystem or pathway that their identifiers have in BiGG, VMH, KEGG or MetaCyc, so a group may be only a fragment of its pathway.

reaction | equation | compartment | EC | gene rule | PMID
FACOAL160: Fatty acid  CoA ligase  hexadecanoate | ATP + Coenzyme A + Hexadecanoate (n-C16:0) → AMP + Palmitoyl-CoA (n-C16:0CoA) + Diphosphate | cytosol | 6.2.1.3 | WP_093606942.1 or WP_093609050.1 or WP_093613031.1 or WP_093616708.1 or WP_093617218.1 or WP_093617742.1 or WP_093617798.1 | -
FACOAL161: Fatty acid  CoA ligase  hexadecenoate | ATP + Coenzyme A + Hexadecenoate (n-C16:1) → AMP + Hexadecenoyl-CoA (n-C16:1CoA) + Diphosphate | cytosol | - | WP_093606942.1 or WP_093609050.1 or WP_093616708.1 or WP_093617798.1 | -
FACOAL180: Fatty acid  CoA ligase  octadecanoate | ATP + Coenzyme A + Octadecanoate (n-C18:0) → AMP + Diphosphate + Stearoyl-CoA (n-C18:0CoA) | cytosol | 6.2.1.3 | WP_093617798.1 | -
FACOAL181: Fatty acid  CoA ligase  octadecenoate | ATP + Coenzyme A + Octadecenoate (n-C18:1) → AMP + Octadecenoyl-CoA (n-C18:1CoA) + Diphosphate | cytosol | - | WP_093606942.1 or WP_093609050.1 or WP_093616708.1 or WP_093617798.1 | -
FACOAL200: Fatty-acid--CoA ligase | ATP + Coenzyme A + Arachidic acid → AMP + Diphosphate + Arachidyl coenzyme A | cytosol | - | WP_093617798.1 | -
FACOAL80: Fatty-acid--CoA ligase (octanoate) | ATP + Coenzyme A + Octanoate (n-C8:0) → AMP + Octanoyl-CoA (n-C8:0CoA) + Diphosphate | cytosol | 6.2.1.3 | WP_093617742.1 or WP_093617798.1 | -

Genes: WP_093606942.1, WP_093609050.1, WP_093613031.1, WP_093616708.1, WP_093617218.1, WP_093617742.1, WP_093617798.1